131111.13 (emmamglass/PATHGENN): Alanine, aspartate and glutamate metabolism
Organism: Schaalia turicensis
12 reactions and 17 genes.
The model file names no subsystems; reactions are grouped by the subsystem or pathway that their identifiers have in BiGG, VMH, KEGG or MetaCyc, so a group may be only a fragment of its pathway.
Gene identifiers with a prefix, such as acq:AM609_07505, appear to be sequence matches in KEGG and can belong to other species.

reaction | equation | compartment | EC | gene rule | PMID
rxn00347_c: L-Aspartate ammonia-lyase | L-Aspartate <-> NH3 + Fumarate | cytosol | 3.5.1.38, 4.3.1.1 | acq:AM609_07505 or nev:NTE_00759 | -
rxn27716_c: 2-(Nomega-L-arginino)succinate arginine-lyase (fumarate-forming) | L-Argininosuccinate <-> L-Arginine + Fumarate | cytosol | 4.3.2.1 | soo:FBF35_04900 | -
rxn33563_c: (S)-1-Pyrroline-5-Carboxylate:Nadp+ Oxidoreductase | 2 H2O + NADP + 1-Pyrroline-5-carboxylate <-> NADPH + L-Glutamate + H+ | cytosol | 1.5.1.12 | air:NCTC12972_00300 | -
rxn30355_c: 2-oxoglutarate-glutamate aminotransferase | L-Aspartate + 2-Oxoglutarate <-> Oxaloacetate + L-Glutamate | cytosol | 2.6.1.1 | soo:FBF35_02155 | -
rxn32371_c: Glucosamine--Fructose-6-Phosphate Aminotransferase (Isomerizing) | D-fructose-6-phosphate + L-Glutamine <-> D-Glucosamine phosphate + L-Glutamate | cytosol | 2.6.1.16 | soo:FBF35_08530 | -
rxn19836_c: Glutamate-Ammonia Ligase | ATP + NH3 + L-Glutamate -> ADP + Phosphate + L-Glutamine + H+ | cytosol | 6.3.1.2 | soo:FBF35_05850 or soo:FBF35_05535 | -
rxn30680_c: GLUN | H2O + L-Glutamine -> NH3 + L-Glutamate | cytosol | 3.5.1.2, 3.5.1.38, 6.3.5.4 | mim:AKG07_04015 or soo:FBF35_05250 or haxi:HAALTHF_04080n or soo:FBF35_05245 | -
rxn27889_c: GOGAT | NADP + 2 L-Glutamate <-> NADPH + 2-Oxoglutarate + L-Glutamine + H+ | cytosol | 1.4.1.13 | tnu:BD01_1683 or fpe:Ferpe_2010 | -
rxn27887_c: Glutamate Dehydrogenase 2 | H2O + NADP + L-Glutamate <-> NADPH + NH3 + 2-Oxoglutarate + H+ | cytosol | 1.4.1.3, 1.4.1.4 | tnu:BD01_1683 or fpe:Ferpe_2010 or soo:FBF35_07730 | -
rxn32901_c: 1-Pyrroline-5-Carboxylate Dehydrogenase | 2 H2O + NAD + 1-Pyrroline-5-carboxylate <-> NADH + L-Glutamate + H+ | cytosol | 1.5.1.12 | air:NCTC12972_00300 | -
rxn00278_c: L-Alanine:NAD+ oxidoreductase (deaminating) | H2O + NAD + L-Alanine <-> NADH + NH3 + Pyruvate + H+ | cytosol | 1.4.1.1 | avc:NCTC10951_01568 | -
rxn27717_c: ARGSS | ATP + L-Aspartate + Citrulline -> PPi + AMP + 2 H+ + L-Argininosuccinate | cytosol | 6.3.4.5 | soo:FBF35_04890 | -

Genes: soo:FBF35_02155, soo:FBF35_08530, soo:FBF35_05850, soo:FBF35_05535, mim:AKG07_04015, soo:FBF35_05250, haxi:HAALTHF_04080n, soo:FBF35_05245, tnu:BD01_1683, fpe:Ferpe_2010, soo:FBF35_07730, acq:AM609_07505, nev:NTE_00759, soo:FBF35_04900, air:NCTC12972_00300, avc:NCTC10951_01568, soo:FBF35_04890